Hydrogen sulfide biosynthesis in Alteraurantiacibacter buctensis

Class: Sulfur metabolism. Proteins placed by automatic annotation (unreviewed entries).

Sub-pathway: sulfite from sulfate
Step 1 of 3: sulfate adenylyltransferase (EC 2.7.7.4); adenylyl-sulfate kinase (EC 2.7.1.25). Genes: cysN (GRI99_16175, A0A844Z1Q1)
  sulfate + ATP + H(+) = adenosine 5'-phosphosulfate + diphosphate [RHEA:18133]
  adenosine 5'-phosphosulfate + ATP = 3'-phosphoadenylyl sulfate + ADP + H(+) [RHEA:24152]
